D-Amino acid metabolism - Sporomusa carbonis
KEGG pathway scao00470
Organism: Sporomusa carbonis (Prokaryotes > Bacteria > other Bacillota > Sporomusa)
The steps and any description are KEGG's general ones. This genome's genes are matched to them by orthology.
Class: Metabolism > Metabolism of other amino acids

[Reactions]
- D-Ornithine <=> 5-Amino-2-oxopentanoic acid. D-Ornithine + 2-Oxo acid <=> 5-Amino-2-oxopentanoic acid + D-Amino acid (R02459, EC 2.6.1.21). Catalysed by D-alanine transaminase: dat (SCACP_22340).
- D-Arginine <=> 5-Guanidino-2-oxopentanoate. D-Arginine + 2-Oxo acid <=> 5-Guanidino-2-oxopentanoate + D-Amino acid (R02924, EC 2.6.1.21). Catalysed by D-alanine transaminase: dat.
- L-Alanine <=> D-Alanine (R00401, EC 5.1.1.1). Catalysed by alanine racemase: alr1 (SCACP_01430).
- D-Alanine <=> Pyruvate. D-Alanine + 2-Oxoglutarate <=> Pyruvate + D-Glutamate (R01148, EC 2.6.1.21). Catalysed by D-alanine transaminase: dat.
- D-Alanine => D-Alanyl-D-alanine. ATP + 2 D-Alanine <=> ADP + Orthophosphate + D-Alanyl-D-alanine (R01150, EC 6.3.2.4). Catalysed by D-alanine-D-alanine ligase: ddlB (SCACP_15260), ddlA (SCACP_36300).
- D-Alanine <=> Pyruvate. D-Amino acid + Pyruvate <=> 2-Oxo acid + D-Alanine (R01344, EC 2.6.1.21). Catalysed by D-alanine transaminase: dat.
- D-Glutamate => UDP-N-acetylmuramoyl-L-alanyl-D-glutamate. ATP + UDP-N-acetylmuramoyl-L-alanine + D-Glutamate <=> ADP + Orthophosphate + UDP-N-acetylmuramoyl-L-alanyl-D-glutamate (R02783, EC 6.3.2.9). Catalysed by UDP-N-acetylmuramoylalanine--D-glutamate ligase: murD (SCACP_15210).
- L-Glutamate <=> D-Glutamate (R00260, EC 5.1.1.3). Catalysed by glutamate racemase: murI (SCACP_10860).
- L-Ornithine <=> D-Ornithine (R00672, EC 5.1.1.12). Catalysed by ornithine racemase: orr (SCACP_09620).
- D-Phenylalanine <=> Phenylpyruvate. D-Phenylalanine + 2-Oxoglutarate <=> Phenylpyruvate + D-Glutamate (R01582, EC 2.6.1.21). Catalysed by D-alanine transaminase: dat.
- LL-2,6-Diaminoheptanedioate <=> meso-2,6-Diaminoheptanedioate (R02735, EC 5.1.1.7). Catalysed by diaminopimelate epimerase: dapF (SCACP_18180).
- meso-2,6-Diaminoheptanedioate => L-Lysine. meso-2,6-Diaminoheptanedioate <=> L-Lysine + CO2 (R00451, EC 4.1.1.20). Catalysed by diaminopimelate decarboxylase: lysA (SCACP_28770).
- D-Lysine => 6-Amino-2-oxohexanoate. D-Lysine + 2-Oxo acid <=> 6-Amino-2-oxohexanoate + D-Amino acid (R02851, EC 2.6.1.21). Catalysed by D-alanine transaminase: dat.
